ADP-L-glycero-beta-D-manno-heptose biosynthesis in Amycolatopsis sacchari

Class: Nucleotide-sugar biosynthesis. Proteins placed by automatic annotation (unreviewed entries).

Sub-pathway: ADP-L-glycero-beta-D-manno-heptose from D-glycero-beta-D-manno-heptose 7-phosphate
Step 1 of 4: D-glycero-beta-D-manno-heptose-7-phosphate kinase (EC 2.7.1.167); D-glycero-beta-D-manno-heptose 1-phosphate adenylyltransferase (EC 2.7.7.70). Genes: hldE (SAMN05421835_102399, A0A1I3MMQ4)
  D-glycero-beta-D-manno-heptose 7-phosphate + ATP = D-glycero-beta-D-manno-heptose 1,7-bisphosphate + ADP + H(+) [RHEA:27473]
  D-glycero-beta-D-manno-heptose 1-phosphate + ATP + H(+) = ADP-D-glycero-beta-D-manno-heptose + diphosphate [RHEA:27465]
